D-tagatose 6-phosphate degradation in Pontibacillus halophilus JSM 076056 = DSM 19796

Class: Carbohydrate metabolism. Proteins placed by automatic annotation (unreviewed entries).

Sub-pathway: D-glyceraldehyde 3-phosphate and glycerone phosphate from D-tagatose 6-phosphate
Step 1 of 2: tagatose-6-phosphate kinase (EC 2.7.1.144). Genes: N781_13380 (A0A0A5IAL1)
  D-tagatofuranose 6-phosphate + ATP = D-tagatofuranose 1,6-bisphosphate + ADP + H(+) [RHEA:12420]
